Organism: Paludibacterium purpuratum. Proteins placed by automatic annotation (unreviewed entries).

Sub-pathway: isocitrate from oxaloacetate
Step 1 of 2: citrate synthase (unknown stereospecificity) (EC 2.3.3.16); citrate (Si)-synthase (EC 2.3.3.1). Genes: DFP86_10180 (A0A4R7BCL1)
  oxaloacetate + acetyl-CoA + H2O = citrate + CoA + H(+) [RHEA:16845]
Step 1 of 2: citrate synthase (unknown stereospecificity) (EC 2.3.3.16); citrate (Si)-synthase (EC 2.3.3.1); 2-methylcitrate synthase (EC 2.3.3.5). Genes: DFP86_10622 (A0A4R7B625)
  oxaloacetate + acetyl-CoA + H2O = citrate + CoA + H(+) [RHEA:16845]
  propanoyl-CoA + oxaloacetate + H2O = (2S,3S)-2-methylcitrate + CoA + H(+) [RHEA:23780]
Step 2 of 2: aconitate hydratase (EC 4.2.1.3). Genes: DFP86_11769 (A0A4R7AWZ2)
  citrate = D-threo-isocitrate [RHEA:10336]
Step 2 of 2: aconitate hydratase (EC 4.2.1.3); 2-methylisocitrate dehydratase (EC 4.2.1.99). Genes: DFP86_10629 (A0A4R7B5E0)
  citrate = D-threo-isocitrate [RHEA:10336]
  (2S,3R)-3-hydroxybutane-1,2,3-tricarboxylate = 2-methyl-cis-aconitate + H2O [RHEA:17941]

Sub-pathway: succinate from succinyl-CoA (ligase route)
Step 1 of 1: succinate--CoA ligase (ADP-forming) (EC 6.2.1.5); succinate--CoA ligase (GDP-forming) (EC 6.2.1.4). Genes: sucC (DFP86_10184, A0A4R7BF75), sucD (DFP86_10185, A0A4R7BG61)
  succinate + ATP + CoA = succinyl-CoA + ADP + phosphate [RHEA:17661]
  GTP + succinate + CoA = succinyl-CoA + GDP + phosphate [RHEA:22120]

Sub-pathway: fumarate from succinate (eukaryal route)
Step 1 of 1: succinate dehydrogenase (EC 1.3.5.1). Genes: DFP86_10177 (A0A4R7BCL0)
  a quinone + succinate = fumarate + a quinol [RHEA:40523]

Sub-pathway: (S)-malate from fumarate
Step 1 of 1: fumarate hydratase (EC 4.2.1.2). Genes: fumC (DFP86_11848, A0A4R7AW65)
  (S)-malate = fumarate + H2O [RHEA:12460]

Not placed at a step:
Other members. Genes: DFP86_10176 (A0A4R7BG01)

Pathway: tricarboxylic acid cycle (carbohydrate metabolism) in Paludibacterium purpuratum.
